Organism: Amycolatopsis rifamycinica. Proteins placed by automatic annotation (unreviewed entries).

Sub-pathway: protein N(6)-(lipoyl)lysine from octanoyl-[acyl-carrier-protein]
Step 1 of 2: lipoyl(octanoyl) transferase (EC 2.3.1.181). Genes: lipB (DV20_17730, A0A066U050)
  octanoyl-[ACP] + L-lysyl-[protein] = N(6)-octanoyl-L-lysyl-[protein] + holo-[ACP] + H(+) [RHEA:17665]
Step 2 of 2: lipoyl synthase (EC 2.8.1.8). Genes: lipA (DV20_17705, A0A066U048), lipA (DV20_15415, A0A066UAN4)
  [[Fe-S] cluster scaffold protein carrying a second [4Fe-4S](2+) cluster] + N(6)-octanoyl-L-lysyl-[protein] + 2 oxidized [2Fe-2S]-[ferredoxin] + 2 S-adenosyl-L-methionine + 4 H(+) = [[Fe-S] cluster scaffold protein] + N(6)-[(R)-dihydrolipoyl]-L-lysyl-[protein] + 4 Fe(3+) + 2 hydrogen sulfide + 2 5'-deoxyadenosine + 2 L-methionine + 2 reduced [2Fe-2S]-[ferredoxin] [RHEA:16585]

Pathway: protein lipoylation via endogenous pathway (protein modification) in Amycolatopsis rifamycinica.
